MapMan bin: Phytohormone action > brassinosteroid > perception and signal transduction > protein kinase (BIN2)
Species: Tarenaya hassleriana
Database: MapMan bin assignment (PLAZA 5.0)
Identifier: 11.3.2.3
Parent bin: Phytohormone action > brassinosteroid > perception and signal transduction

Genes assigned to this bin (5):
THA.LOC104826227 THA.LOC104812878 THA.LOC104798432 THA.LOC104800836 THA.LOC104806161
